Coenzyme F0 biosynthesis in Alteromonas naphthalenivorans

Class: Cofactor biosynthesis. Proteins placed by automatic annotation (unreviewed entries).

Member: 7,8-didemethyl-8-hydroxy-5-deazariboflavin synthase (EC 4.3.1.32). Genes: cofG (ambt_18390, F5Z5T8)
  5-amino-5-(4-hydroxybenzyl)-6-(D-ribitylimino)-5,6-dihydrouracil + S-adenosyl-L-methionine = 7,8-didemethyl-8-hydroxy-5-deazariboflavin + 5'-deoxyadenosine + L-methionine + NH4(+) + H(+) [RHEA:55204]
